Solute transport > carrier-mediated transport > APC superfamily > SulP family > molybdate transporter (MOT)
Prasinoderma coloniale, MapMan bin assignment (PLAZA 5.0)

Identifier: 24.2.3.1.2
Parent bin: Solute transport > carrier-mediated transport > APC superfamily > SulP family

Genes assigned to this bin (1):
- PRCOL_00000061
